# A6KHS5
Organism: Rattus norvegicus (translated from human by orthology)
Identifier: A6KHS5

Regulation collected from pathway and interaction resources:
Binding partners, no direction known: A6I5C4 [DOMINO, SPIKE; PMID 17474147]; Abl1 [DOMINO, SPIKE; PMID 17474147]; Crk [DOMINO, SPIKE; PMID 17474147]; Fyn [DOMINO, SPIKE; PMID 17474147]; Grb2 [DOMINO, SPIKE; PMID 17474147]; Nck1 [DOMINO, SPIKE; PMID 17474147]; Plcg1 [DOMINO, InnateDB, Lit-BM-17, SPIKE; PMID 17474147]; Src [DOMINO, SPIKE; PMID 17474147]